L-homocysteine biosynthesis in Pontibacter diazotrophicus

Class: Amino-acid biosynthesis. Proteins placed by automatic annotation (unreviewed entries).

Sub-pathway: L-homocysteine from S-adenosyl-L-homocysteine
Step 1 of 1: adenosylhomocysteinase (EC 3.13.2.1). Genes: ahcY (DXT99_11365, A0A3D8LCY3)
  S-adenosyl-L-homocysteine + H2O = L-homocysteine + adenosine [RHEA:21708]
